Chromatin organisation > post-translational histone modification > histone lysine methylation > JmjC group histone demethylase activities > histone demethylase (PKDM7)
Malus domestica, MapMan bin assignment (PLAZA 5.0)

Identifier: 12.3.3.8.4
Parent bin: Chromatin organisation > post-translational histone modification > histone lysine methylation > JmjC group histone demethylase activities

Genes assigned to this bin (5):
MD04G1229800 MD10G1241100 MD10G1182700 MD00G1097500 MD12G1246900
